Glycerophospholipid metabolism in Vibrio hangzhouensis

Class: Membrane lipid metabolism. Proteins placed by automatic annotation (unreviewed entries).

Member: glycerol-3-phosphate dehydrogenase [NAD(P)(+)] (EC 1.1.1.94); glycerol-3-phosphate dehydrogenase (NAD(+)) (EC 1.1.1.8). Genes: gpsA (SAMN04488244_11620, A0A1H6AL64)
  sn-glycerol 3-phosphate + NAD(+) = dihydroxyacetone phosphate + NADH + H(+) [RHEA:11092]
  sn-glycerol 3-phosphate + NADP(+) = dihydroxyacetone phosphate + NADPH + H(+) [RHEA:11096]
